One subsystem of Minicystis-rosea (paromita98/RECONSTRUCTION-OF-GENOME-SCALE-METABOLIC-MODEL), a genome-scale metabolic model of Minicystis rosea: 30 reactions and 7 genes.

1. Adenosine 5'-monophosphate phosphohydrolase, EC 3.1.3.5
   H2O + AMP -> Phosphate + Adenosine  (cytosol)

2. Adenosine aminohydrolase, EC 3.5.4.4
   H+ + H2O + Adenosine -> NH3 + Inosine  (cytosol)
   Genes: NZ_CP016211_1_10764941_10763973

3. inosine:phosphate alpha-D-ribosyltransferase, EC 2.4.2.1
   Phosphate + Inosine <-> Ribose 1-phosphate + HYXN  (cytosol)
   Genes: NZ_CP016211_1_1709716_1709021 or NZ_CP016211_1_8798448_8799242

4. hypoxanthine:NAD+ oxidoreductase, EC 1.17.1.4, 1.1.1.204
   H2O + NAD + HYXN <-> H+ + NADH + XAN  (cytosol)
   Genes: NZ_CP016211_1_11431997_11434216 or NZ_CP016211_1_12475762_12473582 or NZ_CP016211_1_14297554_14296148

5. xanthine:NAD+ oxidoreductase, EC 1.17.1.4, 1.1.1.204
   H2O + NAD + XAN <-> H+ + NADH + Urate  (cytosol)
   Genes: NZ_CP016211_1_11431997_11434216 or NZ_CP016211_1_12475762_12473582

6. Deoxyinosine:orthophosphate ribosyltransferase, EC 2.4.2.2, 2.4.2.4
   Phosphate + Deoxyinosine <-> HYXN + deoxyribose-1-phosphate  (cytosol)
   Genes: NZ_CP016211_1_1277712_1276417 or NZ_CP016211_1_1709716_1709021 or NZ_CP016211_1_8798448_8799242

7. Deoxyguanosine:orthophosphate ribosyltransferase, EC 2.4.2.2, 2.4.2.4
   Phosphate + Deoxyguanosine <-> Guanine + deoxyribose-1-phosphate  (cytosol)
   Genes: NZ_CP016211_1_1277712_1276417 or NZ_CP016211_1_1709716_1709021 or NZ_CP016211_1_8798448_8799242

8. guanosine:phosphate alpha-D-ribosyltransferase, EC 2.4.2.1
   Phosphate + Guanosine <-> Ribose 1-phosphate + Guanine  (cytosol)
   Genes: NZ_CP016211_1_1709716_1709021 or NZ_CP016211_1_8798448_8799242

9. Adenosine:phosphate alpha-D-ribosyltransferase, EC 2.4.2.1
   Phosphate + Adenosine <-> Adenine + Ribose 1-phosphate  (cytosol)
   Genes: NZ_CP016211_1_1709716_1709021 or NZ_CP016211_1_8798448_8799242

10. Deoxyadenosine:orthophosphate ribosyltransferase, EC 2.4.2.1
   Phosphate + Deoxyadenosine <-> Adenine + deoxyribose-1-phosphate  (cytosol)
   Genes: NZ_CP016211_1_1709716_1709021 or NZ_CP016211_1_8798448_8799242

11. deoxyuridine:orthophosphate 2-deoxy-D-ribosyltransferase, EC 2.4.2.2, 2.4.2.4
   Phosphate + Deoxyuridine <-> Uracil + deoxyribose-1-phosphate  (cytosol)
   Genes: NZ_CP016211_1_1277712_1276417 or NZ_CP016211_1_1709716_1709021 or NZ_CP016211_1_8798448_8799242

12. purine-nucleoside:phosphate ribosyltransferase, EC 2.4.2.1
   Phosphate + Nebularine <-> Ribose 1-phosphate + Purine  (cytosol)
   Genes: NZ_CP016211_1_1709716_1709021 or NZ_CP016211_1_8798448_8799242

13. Cytidine-5'-monophosphate phosphohydrolase, EC 3.1.3.5
   H2O + CMP -> Phosphate + Cytidine  (cytosol)

14. Uridine 5'-monophosphate phosphohydrolase, EC 3.1.3.5
   H2O + UMP -> Phosphate + Uridine  (cytosol)

15. Inosine 5'-monophosphate phosphohydrolase, EC 3.1.3.5
   H2O + IMP -> Phosphate + Inosine  (cytosol)

16. Guanosine 5'-monophosphate phosphohydrolase, EC 3.1.3.5
   H2O + GMP -> Phosphate + Guanosine  (cytosol)

17. Thymidylate 5'-phosphohydrolase, EC 3.1.3.5
   H2O + dTMP -> Phosphate + Thymidine  (cytosol)

18. 2'-Deoxycytidine 5'-monophosphate phosphohydrolase, EC 3.1.3.5
   H2O + dCMP -> Phosphate + Deoxycytidine  (cytosol)

19. 2'-Deoxyguanosine 5'-monophosphate phosphohydrolase, EC 3.1.3.5
   H2O + dGMP -> Phosphate + Deoxyguanosine  (cytosol)

20. 2'-Deoxyadenosine 5'-monophosphate phosphohydrolase, EC 3.1.3.5
   H2O + dAMP -> Phosphate + Deoxyadenosine  (cytosol)

21. Deoxyadenosine aminohydrolase, EC 3.5.4.4
   H+ + H2O + Deoxyadenosine -> NH3 + Deoxyinosine  (cytosol)
   Genes: NZ_CP016211_1_10764941_10763973

22. 2'-Deoxyuridine 5'-monophosphate phosphohydrolase, EC 3.1.3.5
   H2O + dUMP -> Phosphate + Deoxyuridine  (cytosol)

23. Nicotinamide ribonucleotide phosphohydrolase, EC 3.1.3.5
   H2O + Nicotinamide ribonucleotide -> Phosphate + N-Ribosylnicotinamide  (cytosol)

24. N-Ribosylnicotinamide:orthophosphate ribosyltransferase, EC 2.4.2.1
   Phosphate + N-Ribosylnicotinamide -> H+ + Nicotinamide + Ribose 1-phosphate  (cytosol)
   Genes: NZ_CP016211_1_1709716_1709021 or NZ_CP016211_1_8798448_8799242

25. Xanthosine 5'-phosphate phosphohydrolase, EC 3.1.3.5
   H2O + XMP -> Phosphate + Xanthosine  (cytosol)

26. Xanthosine:orthophosphate ribosyltransferase, EC 2.4.2.1
   Phosphate + Xanthosine -> Ribose 1-phosphate + XAN  (cytosol)
   Genes: NZ_CP016211_1_1709716_1709021 or NZ_CP016211_1_8798448_8799242

27. Nicotinate D-ribonucleotide phosphohydrolase, EC 3.1.3.5
   H2O + Nicotinate ribonucleotide -> Phosphate + Nicotinate D-ribonucleoside  (cytosol)

28. Nicotinate D-ribonucleoside:orthophosphate ribosyltransferase, EC 2.4.2.1
   Phosphate + Nicotinate D-ribonucleoside -> H+ + Ribose 1-phosphate + Niacin  (cytosol)
   Genes: NZ_CP016211_1_1709716_1709021 or NZ_CP016211_1_8798448_8799242

29. 5'-ribonucleotide phosphohydrolase, EC 3.1.3.5
   H2O + 5'-Ribonucleotide -> H+ + Phosphate + Ribonucleoside  (cytosol)

30. 5'-nucleotidase (dIMP), EC 3.1.3.5
   H2O + dIMP -> Phosphate + Deoxyinosine  (cytosol)

Genes: NZ_CP016211_1_10764941_10763973, NZ_CP016211_1_1709716_1709021, NZ_CP016211_1_8798448_8799242, NZ_CP016211_1_11431997_11434216, NZ_CP016211_1_12475762_12473582, NZ_CP016211_1_14297554_14296148, NZ_CP016211_1_1277712_1276417

Subsystem: adenosine nucleotides degradation II